Pathway: Spliceosome - Spodoptera litura (tobacco cutworm)
KEGG pathway sliu03040
Organism: Spodoptera litura (tobacco cutworm) (Eukaryotes > Animals > Insects > Lepidoptera)
Projected from a reference pathway through KEGG orthologs, so not all of it need apply to this organism.
Class: Genetic Information Processing > Transcription

Genes:
Prp5 (111353813): probable ATP-dependent RNA helicase DDX46 [K12811; EC 5.6.2.7]
Hel25E (111360259): ATP-dependent RNA helicase WM6 [K12812; EC 5.6.2.7]
l(2)37Cb (111363136): putative pre-mRNA-splicing factor ATP-dependent RNA helicase DHX16 [K12813; EC 5.6.2.6]
l(1)G0007 (111359188): pre-mRNA-splicing factor ATP-dependent RNA helicase PRP16-like [K12815; EC 5.6.2.6]
111355439: pre-mRNA-processing factor 17 [K12816]
Prp18 (111356025): pre-mRNA-splicing factor 18 [K12817]
pea (111351573): ATP-dependent RNA helicase DHX8 [K12818; EC 5.6.2.6]
Slu7 (111357630): pre-mRNA-splicing factor Slu7 [K12819]
Dhx15 (111351328): putative pre-mRNA-splicing factor ATP-dependent RNA helicase PRP1 isoform X1 [K12820; EC 5.6.2.6]
SmB (111352656): small nuclear ribonucleoprotein-associated protein [K11086]
SmD1 (111351314): small nuclear ribonucleoprotein Sm D1 [K11087]
SmD2 (111357136): probable small nuclear ribonucleoprotein Sm D2 [K11096]
SmD3 (111360092): small nuclear ribonucleoprotein Sm D3 [K11088]
SmE (111359059): probable small nuclear ribonucleoprotein E [K11097]
SmF (111358969): small nuclear ribonucleoprotein F [K11098]
SNRPG (111364460): probable small nuclear ribonucleoprotein G [K11099]
snRNP-U1-70K (111362383): U1 small nuclear ribonucleoprotein 70 kDa [K11093]
snRNP-U1-C (111355755): U1 small nuclear ribonucleoprotein [K11095]
